Riboflavin biosynthesis in Chromobacterium violaceum

Class: Cofactor biosynthesis. Proteins placed by automatic annotation (unreviewed entries).

Sub-pathway: 2-hydroxy-3-oxobutyl phosphate from D-ribulose 5-phosphate
Step 1 of 1: 3,4-dihydroxy-2-butanone-4-phosphate synthase (EC 4.1.99.12). Genes: ribB (CBW21_13285, A0A202B7Z0), ribB (CBW21_02800, A0A202BF73)
  D-ribulose 5-phosphate = (2S)-2-hydroxy-3-oxobutyl phosphate + formate + H(+) [RHEA:18457]

Sub-pathway: 5-amino-6-(D-ribitylamino)uracil from GTP
Step 1 of 4: GTP cyclohydrolase II (EC 3.5.4.25). Genes: ribA (CBW21_20170, A0A202B3W3)
  GTP + 4 H2O = 2,5-diamino-6-hydroxy-4-(5-phosphoribosylamino)-pyrimidine + formate + 2 phosphate + 3 H(+) [RHEA:23704]
Step 2 of 4: diaminohydroxyphosphoribosylaminopyrimidine deaminase (EC 3.5.4.26); 5-amino-6-(5-phosphoribosylamino)uracil reductase (EC 1.1.1.193). Genes: CBW21_05585 (A0A1R0MD53)
  2,5-diamino-6-hydroxy-4-(5-phosphoribosylamino)-pyrimidine + H2O + H(+) = 5-amino-6-(5-phospho-D-ribosylamino)uracil + NH4(+) [RHEA:21868]
  5-amino-6-(5-phospho-D-ribitylamino)uracil + NADP(+) = 5-amino-6-(5-phospho-D-ribosylamino)uracil + NADPH + H(+) [RHEA:17845]

Sub-pathway: riboflavin from 2-hydroxy-3-oxobutyl phosphate and 5-amino-6-(D-ribitylamino)uracil
Step 1 of 2: 6,7-dimethyl-8-ribityllumazine synthase (EC 2.5.1.78). Genes: ribH (CBW21_13280, A0A202B7S5)
  (2S)-2-hydroxy-3-oxobutyl phosphate + 5-amino-6-(D-ribitylamino)uracil = 6,7-dimethyl-8-(1-D-ribityl)lumazine + phosphate + 2 H2O + H(+) [RHEA:26152]
